Pathway: ABC transporters - Kluyveromyces lactis
KEGG pathway kla02010
Organism: Kluyveromyces lactis (Eukaryotes > Fungi > Ascomycetes > Saccharomycetes)
The steps and any description are KEGG's general ones. This genome's genes are matched to them by orthology.
Class: Environmental Information Processing > Membrane transport

Genes
* KLLA0_D00748g: uncharacterized protein [K05657]
* KLLA0_C01991g: uncharacterized protein [K05657]
* KLLA0_B14256g: uncharacterized protein [K05658; EC 7.6.2.2]
* KLLA0_A10131g: uncharacterized protein [K05662]
* KLLA0_F20075g: uncharacterized protein [K05665; EC 7.6.2.3]
* KLLA0_D04059g: uncharacterized protein [K05665; EC 7.6.2.3]
* KLLA0_C14234g: uncharacterized protein [K05665; EC 7.6.2.3]
* KLLA0_F11484g: uncharacterized protein [K15628; EC 7.6.2.4]
* KLLA0_B02563g: uncharacterized protein [K15628; EC 7.6.2.4]
* KLLA0_D04554g: uncharacterized protein [K05681]
* KLLA0_D03476g: uncharacterized protein [K08711]
* KLLA0_F21692g: uncharacterized protein [K08711]
* KLLA0_B09702g: uncharacterized protein [K08712]
* KLLA0_D03432g: uncharacterized protein [K08712]
